Target: Ndufs8
Organism: Rattus norvegicus (translated from human by orthology)
Evidence: text mining, prediction, high-throughput screens or automatic expansion of pathway diagrams; not curated as such by hand
Identifier: A0A8I6AL00

Text-mined or predicted regulation:
- Transcription factors without a cited paper, each regulates transcription of Ndufs8: A6KC47, Esr1, Ets1, Fos [PAZAR, DoRothEA confidence D]; Cebpz [ReMap, DoRothEA confidence D]